EMBL GEMs Brachybacterium muris UCD AY4: Starch and sucrose metabolism
Organism: Brachybacterium muris UCD AY4
5 reactions and 5 genes.
The model file names no subsystems; reactions are grouped by the subsystem or pathway that their identifiers have in BiGG, VMH, KEGG or MetaCyc, so a group may be only a fragment of its pathway.

1. Beta-glucosidase (BGLA), EC 3.2.1.74
   H2O + Cellobiose -> 2 D-Glucose  (cytosol)
   Genes: WP_017823057.1 or WP_017824829.1

2. Beta-fructofuranosidase (FFSD1r)
   H2O + Alpha,alpha'-Trehalose 6-phosphate -> D-Fructose + D-Glucose 6-phosphate  (cytosol)
   Genes: WP_017824288.1

3. Maltose 6  phosphate glucosidase (MAL6PG), EC 3.2.1.122
   H2O + Maltose 6'-phosphate -> D-Glucose 6-phosphate + D-Glucose  (cytosol)
   Genes: WP_017824288.1

4. Alpha glucosidase (MALT), EC 3.2.1.20
   H2O + Maltose -> 2 D-Glucose  (cytosol)
   Genes: WP_017822933.1

5. Maltose phosphorylase (MPL), EC 2.4.1.8
   Maltose + Phosphate -> D-Glucose + Beta D Glucose 1 phosphate  (cytosol)
   Genes: WP_017822184.1